Malonyl-CoA biosynthesis in Paenibacillus prosopidis

Class: Lipid metabolism. Proteins placed by automatic annotation (unreviewed entries).

Sub-pathway: malonyl-CoA from acetyl-CoA
Step 1 of 1: biotin carboxylase (EC 6.3.4.14). Genes: DFP97_102407 (A0A368W7A4)
  N(6)-biotinyl-L-lysyl-[protein] + hydrogencarbonate + ATP = N(6)-carboxybiotinyl-L-lysyl-[protein] + ADP + phosphate + H(+) [RHEA:13501]
Step 1 of 1: acetyl-CoA carboxytransferase (EC 2.1.3.15). Genes: accA (DFP97_115108, A0A368VNW9), accD (DFP97_115109, A0A368VRU1)
  N(6)-carboxybiotinyl-L-lysyl-[protein] + acetyl-CoA = N(6)-biotinyl-L-lysyl-[protein] + malonyl-CoA [RHEA:54728]
